Abscisic acid homeostasis

Organism: Oryza rufipogon
Source: Plant Reactome R-ORU-9608520; GO: abscisic acid homeostasis (GO:1902265)

Inferred computationally, by protein orthology, from the curated rice pathway; names of forms and residue numbers follow that pathway's proteins.

Parent pathway: Hormone signaling, transport, and metabolism
Sub-pathways:
- Abscisic acid biosynthesis

Members (sub-pathways included) (7): ORUFI03G28590, ORUFI03G38460, ORUFI03G38470, ORUFI03G40040, ORUFI07G03160, ORUFI07G10370, ORUFI12G21170